zeaxanthin biosynthesis

Organism: Solanum tuberosum
Source: PotatoCyc table of 20230103 (computationally predicted pathway/genome database)

Identifier: PWY-5944
Pathway class: C40 Carotenoid Biosynthesis
Part of: superpathway of carotenoid biosynthesis in plants
Linked pathways: β-carotene -> β-carotene biosynthesis
Evidence in the reference record: computational

Summary (from the reference record of this pathway):
General information: Carotenoids with cyclic ends are integral constituents of plants, algae and cyanobacteria photosynthetic reaction centers. Animals, including humans, cannot synthesize carotenoids, although they are an essential source of retinoids and vitamin A. These isoprenoids pigments are lipid-soluble and are involved in a variety of functions including: protection against photooxidative stress through energy-dissipation of excess light absorbed by the antenna pigments; light-harvest for photosynthesis; the prominent lutein, as well as zeaxanthin, are involved in the reduction of cataract and macular degeneration; others are exploited as coloring agents in flowers and fruits to attract pollinators (and in industry as food colorant) and agents of seed dispersal; finally they are precursors for the plant growth hormone abscisic acid and vitamin A (for a succinct review of the applications of carotenoids, see [PMID 15012246]). Carotenoids are C40 isoprenoids which consist of eight isoprene units and can be divided in two major groups: carotene and xanthophylls. Carotenes are linear or cyclized hydrocarbons such as lycopene, α-carotene and β-carotene. Xanthophylls are oxygenated derivatives (epoxy, keto or hydroxyl groups) of carotenes; for example: lutein, zeaxanthin. The carotenoid composition varies from species to species; the concentration and composition of xanthophylls are affected by light intensity and the accumulation of specific carotenoids in fruit and flower chromoplasts is a highly, developmentally regulated process [PMID 12232210, 8485401]. Important carotenoids variations are observed during fruit ripening (for review, see [PMID 10205893]). Higher plant chloroplasts typically accumulate lutein, β-carotene, violaxanthin and neoxanthin in the thylakoid membrane-bound photosystems [PMID 1885603]. β-Carotene is generally found in the reaction center where it plays a critical photoprotective role by quenching triplet chlorophyll and singlet oxygen, and can undergo rapid degradation during photooxidation. Adjacent to the reaction centers, in the core complex proteins, β-carotene and lutein can be found [PMID 1885603, 8444169]. Finally, the surrounding antenna complexes contain xanthophylls (lutein, violaxanthin and neoxanthin) [PMID 1885603, 8444169]. In the chromoplasts of ripening fruits and flower petals, and in the chloroplasts of senescing leaves, the carotenoids are found in membranes or in oil bodies or other structures within the stroma. This pathway: Carotenes are oxygenated in various ways (hydroxylation, epoxydation, de-epoxidation) to form xanthophylls which comprise most of the carotenoid pigments in the thylakoid membranes. Hydroxylations play an important role in the oxygenation of carotenes and are catalyzed by hydroxylases acting specifically onto β or ε rings. It has been postulated that the regulation of ε-cyclase, possibly through control of gene expression, determines xanthophylls composition in leaves and other plant tissues, since its products (δ-carotene) is destined to the α-carotene branch [PMID 10205893]. Zeaxanthin is one of the most common carotenoid alcohols found in nature. It is the pigment that gives corn, saffron, and many other plants their characteristic color. Zeaxanthin breaks down to form picrocrocin and safranal, which are responsible for the taste and aroma of saffron.

Steps:
1. β-carotene + dioxygen + 2 reduced ferredoxin [iron-sulfur] cluster + 2 H+ => β-cryptoxanthin + H2O + 2 oxidized ferredoxin [iron-sulfur] cluster (EC 1.14.99.-; RXN-8025)
   enzyme: enzyme, encoded by Soltu.DM.01G046140, Soltu.DM.03G018410, Soltu.DM.06G013450
2. β-cryptoxanthin + dioxygen + 2 reduced ferredoxin [iron-sulfur] cluster + 2 H+ => zeaxanthin + H2O + 2 oxidized ferredoxin [iron-sulfur] cluster (EC 1.14.99.-; RXN-8026)
   enzyme: enzyme, encoded by Soltu.DM.01G046140, Soltu.DM.03G018410, Soltu.DM.06G013450

Genes (3): Soltu.DM.01G046140, Soltu.DM.03G018410, Soltu.DM.06G013450
